Subunit: A0A8I5KSH1
Organism: Homo sapiens

Predicted complexes listed under this subunit:
1. A0A8I5KSH1, ABCB5 [hu.MAP3]
2. A0A8I5KSH1, TMPRSS3 [hu.MAP3]